Organism: Pseudomonas moraviensis. Proteins placed by automatic annotation (unreviewed entries).

Member: pyrroloquinoline-quinone synthase (EC 1.3.3.11). Genes: pqqC (CKQ80_16490, A0A2A2PNN7)
  6-(2-amino-2-carboxyethyl)-7,8-dioxo-1,2,3,4,7,8-hexahydroquinoline-2,4-dicarboxylate + 3 O2 = pyrroloquinoline quinone + 2 H2O2 + 2 H2O + H(+) [RHEA:10692]
Member: PqqA peptide cyclase (EC 1.21.98.4). Genes: pqqE (CKQ80_16480, A0A2A2PMJ1)
  [PQQ precursor protein] + S-adenosyl-L-methionine = E-Y cross-linked-[PQQ precursor protein] + 5'-deoxyadenosine + L-methionine + H(+) [RHEA:56836]
Other members. Genes: pqqD (CKQ80_16485, A0A2A2PN04), pqqB (CKQ80_16495, A0A2A2PN10), pqqF (CKQ80_16505, A0A2A2PN77), pqqA (CKQ80_16500, A0A2A2PUF8)

Pathway: pyrroloquinoline quinone biosynthesis (cofactor biosynthesis) in Pseudomonas moraviensis.
